N-acetylneuraminate degradation in Microbacterium hydrocarbonoxydans

Class: Amino-sugar metabolism. Proteins placed by automatic annotation (unreviewed entries).

Sub-pathway: D-fructose 6-phosphate from N-acetylneuraminate
Step 5 of 5: glucosamine-6-phosphate deaminase (EC 3.5.99.6). Genes: nagB (RS84_02450, A0A0M2HLL9), nagB (SAMN04489807_2800, A0A1H4PI07)
  alpha-D-glucosamine 6-phosphate + H2O = beta-D-fructose 6-phosphate + NH4(+) [RHEA:12172]
